Fanconi anemia pathway - Wallemia mellicola
KEGG pathway wse03460
Organism: Wallemia mellicola (Eukaryotes > Fungi > Basidiomycetes > Wallemiomycetes)
Projected from a reference pathway through KEGG orthologs, so not all of it need apply to this organism.
Only part of this genome's gene assignments is listed here.
Class: Genetic Information Processing > Replication and repair

The Fanconi anemia pathway is required for the efficient repair of damaged DNA, especially interstrand cross-links (ICLs). DNA ICL is directly recognized by FANCM and associated proteins, that recruit the FA core complex. The FA core complex monoubiquitinates FANCD2 and FANCI. The monoubiquitinated FANCD2/FANCI becomes an active form and interacts with a series of DNA repair proteins and facilitates downstream repair pathways. Fanconi anemia is caused by mutations in one of at least 13 FA genes and is characterized by congenital growth abnormalities, bone marrow failure and cancer predisposition.

[Interactions and regulation (reference wiring, genes placed by orthology)]
- WALSEDRAFT_59416 [TELO2] activates WALSEDRAFT_45627 [ATR].
- The complex of WALSEDRAFT_68263 [BLM] + WALSEDRAFT_51054 [TOP3] binds WALSEDRAFT_60479 [RFA1]/WALSEDRAFT_60032 [RFA2]/WALSEDRAFT_68087 [RPA3].
- WALSEDRAFT_57755 [FAN1] activates the complex of WALSEDRAFT_55585 [MLH1] + WALSEDRAFT_38196 [PMS2].

[Genes]
- WALSEDRAFT_58541: hypothetical protein [K02350; EC 2.7.7.7]
- WALSEDRAFT_51054: prokaryotic type I DNA topoisomerase [K03165; EC 5.6.2.1]
- WALSEDRAFT_66948: DNA/RNA polymerase [K03509; EC 2.7.7.7]
- WALSEDRAFT_58331: DNA/RNA polymerase [K03510; EC 2.7.7.7]
- WALSEDRAFT_53850: DNA/RNA polymerase [K03511; EC 2.7.7.7]
- WALSEDRAFT_56379: DNA repair protein [K03515; EC 2.7.7.-]
- WALSEDRAFT_45627: hypothetical protein [K06640; EC 2.7.11.1]
- WALSEDRAFT_60479: replication factor-a protein [K07466]
- WALSEDRAFT_55585: DNA mismatch repair protein MutL [K08734]
- WALSEDRAFT_37947: hypothetical protein [K08775]
- WALSEDRAFT_60032: replication protein A, subunit RPA32 [K10739]
- WALSEDRAFT_68087: replication factor A protein 3 [K10740]
- WALSEDRAFT_51071: hypothetical protein [K10848; EC 3.1.-.-]
- WALSEDRAFT_70857: DNA repair protein rad10 [K10849]
- WALSEDRAFT_38196: hypothetical protein [K10858]
- WALSEDRAFT_68263: ATP-dependent DNA helicase [K10901; EC 5.6.2.4]
- WALSEDRAFT_59416: hypothetical protein [K11137]
- WALSEDRAFT_69219: WD40 repeat-like protein [K15361]
- WALSEDRAFT_57755: hypothetical protein [K15363; EC 3.1.21.-, 3.1.4.1]
